MapMan bin: RNA processing > RNA 3'-end processing > mRNA polyadenylation > Cleavage and Polyadenylation Specificity Factor (CPSF) complex > phosphatase component Ssu72
Species: Vanilla planifolia
Database: MapMan bin assignment (PLAZA 5.0)
Identifier: 16.3.1.2.10
Parent bin: RNA processing > RNA 3'-end processing > mRNA polyadenylation > Cleavage and Polyadenylation Specificity Factor (CPSF) complex

Genes assigned to this bin (2):
- HPP92_016144
- HPP92_026203
